hereditary mixed polyposis syndrome
Mus musculus, Rat Genome Database disease ontology annotations

An intestinal disease characterized by a mixture of hyperplastic, atypical juvenile and adenomatous polyps that are associated with an increased risk of developing colorectal cancer when untreated.

Identifier: DOID:0111684
Synonyms: HMPS
Parent terms: is a familial adenomatous polyposis
Child terms with annotated genes: hereditary mixed polyposis syndrome 1 (3); hereditary mixed polyposis syndrome 2 (1)
Evidence codes: ISO sequence orthology

Genes annotated directly (1):
- Grem1 (gremlin 1, DAN family BMP antagonist): ISO from ClinVar PMID:25741868

Further genes annotated to more specific terms (4):
Ctnna1, Brca2, Brca1, Bmpr1a
